Psychrobacter_glaciei_S31_bc26_testmultiplegenomes (TheMEMOLab/SalmonMicrobialGenomeAtlas_SMGA): Purine synthesis
Organism: Psychrobacter glaciei
13 reactions and 11 genes.

reaction | equation | compartment | EC | gene rule | PMID
ADSL1r: adenylsuccinate lyase | N6-(1,2-Dicarboxyethyl)-AMP <-> AMP + Fumarate | cytosol | 4.3.2.2 | Psychrobacter_glaciei_S31_bc26__testmultiplegenomes.RAST.CDS.1542 or Psychrobacter_glaciei_S31_bc26__testmultiplegenomes.RAST.CDS.1542 | -
ADSL2r: adenylosuccinate lyase | (S)-2-[5-Amino-1-(5-phospho-D-ribosyl)imidazole-4-carboxamido]succinate <-> 5-Amino-1-(5-Phospho-D-ribosyl)imidazole-4-carboxamide + Fumarate | cytosol | 4.3.2.2 | Psychrobacter_glaciei_S31_bc26__testmultiplegenomes.RAST.CDS.1542 | -
AICART: Phosphoribosylaminoimidazolecarboxamide Formyltransferase | 10-Formyltetrahydrofolate + 5-Amino-1-(5-Phospho-D-ribosyl)imidazole-4-carboxamide <-> 5-Formamido-1-(5-phospho-D-ribosyl)imidazole-4-carboxamide + 5,6,7,8-Tetrahydrofolate | cytosol | 2.1.2.3 | Psychrobacter_glaciei_S31_bc26__testmultiplegenomes.RAST.CDS.1765 | -
IMPC: IMP Cyclohydrolase | H2O + IMP <-> 5-Formamido-1-(5-phospho-D-ribosyl)imidazole-4-carboxamide | cytosol | 2.1.2.3, 3.5.4.10 | Psychrobacter_glaciei_S31_bc26__testmultiplegenomes.RAST.CDS.1765 | -
AICAMPRT: 1-(5-Phosphoribosyl)-5-amino-4-imidazolecarboxamide:pyrophosphate phosphoribosyltransferase | 5-Amino-4-imidazolecarboxyamide + 5-Phospho-alpha-D-ribose 1-diphosphate -> 5-Amino-1-(5-Phospho-D-ribosyl)imidazole-4-carboxamide + H+ + Diphosphate | cytosol | - | Psychrobacter_glaciei_S31_bc26__testmultiplegenomes.RAST.CDS.1474 | -
AIRC3: phosphoribosylaminoimidazole carboxylase (mutase rxn) | 5-amino-1-(5-phospho-D-ribosyl)imidazole-4-carboxylate <-> 5-phosphoribosyl-5-carboxyaminoimidazole | cytosol | 5.4.99.18 | Psychrobacter_glaciei_S31_bc26__testmultiplegenomes.RAST.CDS.2343 | -
GLUPRT: Glutamine Phosphoribosyldiphosphate Amidotransferase | L-glutamine + H2O + 5-Phospho-alpha-D-ribose 1-diphosphate -> L-glutamate + Diphosphate + 5-Phospho-beta-D-ribosylamine | cytosol | 2.4.2.14 | Psychrobacter_glaciei_S31_bc26__testmultiplegenomes.RAST.CDS.1110 | -
PRAGS: phosphoribosylglycinamide synthetase | ATP + Glycine + 5-Phospho-beta-D-ribosylamine -> ADP + N1-(5-Phospho-D-ribosyl)glycinamide + H+ + phosphate | cytosol | - | Psychrobacter_glaciei_S31_bc26__testmultiplegenomes.RAST.CDS.1211 | -
GARFTi: phosphoribosylglycinamide formyltransferase, irreversible | 10-Formyltetrahydrofolate + N1-(5-Phospho-D-ribosyl)glycinamide -> N2-Formyl-N1-(5-phospho-D-ribosyl)glycinamide + H+ + 5,6,7,8-Tetrahydrofolate | cytosol | - | Psychrobacter_glaciei_S31_bc26__testmultiplegenomes.RAST.CDS.561 | -
PRFGS: Phosphoribosylformylglycinamidine Synthase | ATP + N2-Formyl-N1-(5-phospho-D-ribosyl)glycinamide + L-glutamine + H2O -> ADP + 2-(Formamido)-N1-(5-phospho-D-ribosyl)acetamidine + L-glutamate + H+ + phosphate | cytosol | 6.3.5.3 | Psychrobacter_glaciei_S31_bc26__testmultiplegenomes.RAST.CDS.2452 and Psychrobacter_glaciei_S31_bc26__testmultiplegenomes.RAST.CDS.2452 | -
PRAIS: phosphoribosylaminoimidazole synthase | ATP + 2-(Formamido)-N1-(5-phospho-D-ribosyl)acetamidine -> ADP + 5-amino-1-(5-phospho-D-ribosyl)imidazole + 2 H+ + phosphate | cytosol | 6.3.3.1 | Psychrobacter_glaciei_S31_bc26__testmultiplegenomes.RAST.CDS.562 | -
AIRC2: phosphoribosylaminoimidazole carboxylase | 5-amino-1-(5-phospho-D-ribosyl)imidazole + ATP + Bicarbonate -> 5-phosphoribosyl-5-carboxyaminoimidazole + ADP + H+ + phosphate | cytosol | 6.3.4.18 | Psychrobacter_glaciei_S31_bc26__testmultiplegenomes.RAST.CDS.2344 | -
PRASCSi: phosphoribosylaminoimidazolesuccinocarboxamide synthase | 5-amino-1-(5-phospho-D-ribosyl)imidazole-4-carboxylate + L-aspartate + ATP -> (S)-2-[5-Amino-1-(5-phospho-D-ribosyl)imidazole-4-carboxamido]succinate + ADP + H+ + phosphate | cytosol | 6.3.2.6 | Psychrobacter_glaciei_S31_bc26__testmultiplegenomes.RAST.CDS.2526 | -